LWP-GS in Hypericibacter adhaerens
Subsystem of Hypericibacter-adhaerens (paromita98/RECONSTRUCTION-OF-GENOME-SCALE-METABOLIC-MODEL), a genome-scale metabolic model of Hypericibacter adhaerens. It holds 7 reactions and 4 genes.

- NADP + 5-10-Methylenetetrahydrofolate ⇌ NADPH + 5-10-Methenyltetrahydrofolate in the cytosol. 5,10-methylenetetrahydrofolate:NADP+ oxidoreductase (EC 1.5.1.5), encoded by NZ_CP042582_1_5451772_5452635.
- H2O + 5-10-Methenyltetrahydrofolate ⇌ H+ + 10-Formyltetrahydrofolate in the cytosol. 5,10-Methenyltetrahydrofolate 5-hydrolase(decyclizing) (EC 3.5.4.9), encoded by NZ_CP042582_1_5451775_5452665.
- H+ + Acetyl-CoA + H4MPT → CoA + CO + 5-Methyl-H4MPT in the cytosol. carbon monoxide dehydrogenase/acetyl-CoA synthase (CODH/ACS) (EC 1.2.7.4), no gene assigned. Closed in the default model.
- H2O + 2 Oxidizedferredoxin + CO ⇌ 3 H+ + CO2 + 2 Reducedferredoxin in the cytosol. carbon-monoxide,water:ferredoxin oxidoreductase (EC 1.2.7.4), no gene assigned.
- H+ + CO2 + 2 Reducedferredoxin → Formate + 2 Oxidizedferredoxin in the cytosol. formate dehydrogenase (ferredoxin) (EC 1.17.99.7), encoded by NZ_CP042582_1_208647_205948.
- ATP + Formate + Tetrahydrofolate → Phosphate + ADP + 10-Formyltetrahydrofolate in the cytosol. Formate:tetrahydrofolate ligase (ADP-forming) (EC 6.3.4.3), encoded by NZ_CP042582_1_1989591_1991252.
- H+ + Formate → CO2 + H2 in the cytosol. formate dehydrogenase (hydrogenase) (EC 1.17.99.7), encoded by NZ_CP042582_1_208647_205948.

Genes: NZ_CP042582_1_1989591_1991252, NZ_CP042582_1_5451772_5452635, NZ_CP042582_1_5451775_5452665, NZ_CP042582_1_208647_205948